MapMan bin: Vesicle trafficking > multi-pathway trafficking regulation > target membrane fusion > SNARE membrane fusion complexes > Qb-type SNARE components > Sec20-group component
Species: Spirodela polyrhiza
Database: MapMan bin assignment (MapMan store resource 545)
Identifier: 22.5.3.1.2.5
Parent bin: Vesicle trafficking > multi-pathway trafficking regulation > target membrane fusion > SNARE membrane fusion complexes > Qb-type SNARE components

Genes assigned to this bin (1):
- spipo0g0133500
